Organism: Limnobaculum zhutongyuii. Proteins placed by automatic annotation (unreviewed entries).

Sub-pathway: isopentenyl diphosphate from 1-deoxy-D-xylulose 5-phosphate
Step 1 of 6: 1-deoxy-D-xylulose-5-phosphate reductoisomerase (EC 1.1.1.267). Genes: dxr (EKN56_04065, A0A411WHB3)
  2-C-methyl-D-erythritol 4-phosphate + NADP(+) = 1-deoxy-D-xylulose 5-phosphate + NADPH + H(+) [RHEA:13717]
Step 2 of 6: 2-C-methyl-D-erythritol 4-phosphate cytidylyltransferase (EC 2.7.7.60). Genes: ispD (EKN56_12255, A0A411WLJ7)
  2-C-methyl-D-erythritol 4-phosphate + CTP + H(+) = 4-CDP-2-C-methyl-D-erythritol + diphosphate [RHEA:13429]
Step 3 of 6: 4-(cytidine 5'-diphospho)-2-C-methyl-D-erythritol kinase (EC 2.7.1.148). Genes: ispE (EKN56_09265, A0A411WK74)
  4-CDP-2-C-methyl-D-erythritol + ATP = 4-CDP-2-C-methyl-D-erythritol 2-phosphate + ADP + H(+) [RHEA:18437]
Step 4 of 6: 2-C-methyl-D-erythritol 2,4-cyclodiphosphate synthase (EC 4.6.1.12). Genes: ispF (EKN56_12250, A0A411WLJ3)
  4-CDP-2-C-methyl-D-erythritol 2-phosphate = 2-C-methyl-D-erythritol 2,4-cyclic diphosphate + CMP [RHEA:23864]
Step 5 of 6: (E)-4-hydroxy-3-methylbut-2-enyl-diphosphate synthase (flavodoxin) (EC 1.17.7.3). Genes: ispG (EKN56_17600, A0A411WPD8)
  (2E)-4-hydroxy-3-methylbut-2-enyl diphosphate + oxidized [flavodoxin] + H2O + 2 H(+) = 2-C-methyl-D-erythritol 2,4-cyclic diphosphate + reduced [flavodoxin] [RHEA:43604]
Step 6 of 6: 4-hydroxy-3-methylbut-2-enyl diphosphate reductase (EC 1.17.7.4). Genes: ispH (EKN56_14155, A0A411WMK0)
  dimethylallyl diphosphate + 2 oxidized [2Fe-2S]-[ferredoxin] + H2O = (2E)-4-hydroxy-3-methylbut-2-enyl diphosphate + 2 reduced [2Fe-2S]-[ferredoxin] + 2 H(+) [RHEA:24825]
  isopentenyl diphosphate + 2 oxidized [2Fe-2S]-[ferredoxin] + H2O = (2E)-4-hydroxy-3-methylbut-2-enyl diphosphate + 2 reduced [2Fe-2S]-[ferredoxin] + 2 H(+) [RHEA:24488]

Pathway: isopentenyl diphosphate biosynthesis via DXP pathway (isoprenoid biosynthesis) in Limnobaculum zhutongyuii.
